Organism: Sapayoa aenigma. Proteins placed by automatic annotation (unreviewed entries).

Sub-pathway: 5-amino-1-(5-phospho-D-ribosyl)imidazole from N(2)-formyl-N(1)-(5-phospho-D-ribosyl)glycinamide
Step 2 of 2: phosphoribosylformylglycinamidine cyclo-ligase (EC 6.3.3.1); phosphoribosylamine--glycine ligase (EC 6.3.4.13); phosphoribosylglycinamide formyltransferase 1 (EC 2.1.2.2). Genes: Gart_1 (SAPAEN_R11155, A0A7K7T5D7), Gart_0 (SAPAEN_R09630, A0A7K7T7U0)
  2-formamido-N(1)-(5-O-phospho-beta-D-ribosyl)acetamidine + ATP = 5-amino-1-(5-phospho-beta-D-ribosyl)imidazole + ADP + phosphate + H(+) [RHEA:23032]
  5-phospho-beta-D-ribosylamine + glycine + ATP = N(1)-(5-phospho-beta-D-ribosyl)glycinamide + ADP + phosphate + H(+) [RHEA:17453]
  N(1)-(5-phospho-beta-D-ribosyl)glycinamide + (6R)-10-formyltetrahydrofolate = N(2)-formyl-N(1)-(5-phospho-beta-D-ribosyl)glycinamide + (6S)-5,6,7,8-tetrahydrofolate + H(+) [RHEA:15053]

Sub-pathway: 5-amino-1-(5-phospho-D-ribosyl)imidazole-4-carboxamide from 5-amino-1-(5-phospho-D-ribosyl)imidazole-4-carboxylate
Step 2 of 2: adenylosuccinate lyase (EC 4.3.2.2). Genes: Adsl (SAPAEN_R02675, A0A7K7TES7)
  N(6)-(1,2-dicarboxyethyl)-AMP = fumarate + AMP [RHEA:16853]
  (2S)-2-[5-amino-1-(5-phospho-beta-D-ribosyl)imidazole-4-carboxamido]succinate = 5-amino-1-(5-phospho-beta-D-ribosyl)imidazole-4-carboxamide + fumarate [RHEA:23920]

Sub-pathway: IMP from 5-formamido-1-(5-phospho-D-ribosyl)imidazole-4-carboxamide
Step 1 of 1: IMP cyclohydrolase (EC 3.5.4.10); phosphoribosylaminoimidazolecarboxamide formyltransferase (EC 2.1.2.3). Genes: Atic (SAPAEN_R00881, A0A7K7SNT6)
  IMP + H2O = 5-formamido-1-(5-phospho-D-ribosyl)imidazole-4-carboxamide [RHEA:18445]
  (6R)-10-formyltetrahydrofolate + 5-amino-1-(5-phospho-beta-D-ribosyl)imidazole-4-carboxamide = 5-formamido-1-(5-phospho-D-ribosyl)imidazole-4-carboxamide + (6S)-5,6,7,8-tetrahydrofolate [RHEA:22192]
  10-formyldihydrofolate + 5-amino-1-(5-phospho-beta-D-ribosyl)imidazole-4-carboxamide = 5-formamido-1-(5-phospho-D-ribosyl)imidazole-4-carboxamide + 7,8-dihydrofolate [RHEA:59144]

Sub-pathway: N(1)-(5-phospho-D-ribosyl)glycinamide from 5-phospho-alpha-D-ribose 1-diphosphate
Step 1 of 2: amidophosphoribosyltransferase (EC 2.4.2.14). Genes: Ppat (SAPAEN_R01104, A0A7K7T9Q8)
  5-phospho-beta-D-ribosylamine + L-glutamate + diphosphate = 5-phospho-alpha-D-ribose 1-diphosphate + L-glutamine + H2O [RHEA:14905]

Not placed at a step:
Other members. Genes: Airc (SAPAEN_R13990, A0A7K7TCE0)

Pathway: IMP biosynthesis via de novo pathway (purine metabolism) in Sapayoa aenigma.
